N(7)-methylguanine-tRNA biosynthesis in Lyngbya aestuarii BL J

Class: tRNA modification. Proteins placed by automatic annotation (unreviewed entries).

Member: tRNA (guanine(46)-N(7))-methyltransferase (EC 2.1.1.33). Genes: trmB (M595_0654, U7QMS9)
  guanosine(46) in tRNA + S-adenosyl-L-methionine = N(7)-methylguanosine(46) in tRNA + S-adenosyl-L-homocysteine [RHEA:42708]
